A KEGG organism pathway
Organism: Arboribacterium acericorticis IAD-21
Derived from the reference map by orthology, which does not show that the pathway is active here.
Only part of this genome's gene assignments is listed here.

Reactions
Globotriaosylceramide => Lactosylceramide. H2O + Globotriaosylceramide <=> D-Galactose + Lactosylceramide (R05961, EC 3.2.1.22). Catalysed by alpha-galactosidase: agaA_1 (IAD21_02053), agaA_8 (IAD21_06324).

Name of this pathway: Glycosphingolipid biosynthesis - globo and isoglobo series - Arboribacterium acericorticis IAD-21
KEGG pathway aacr00603
Class: Metabolism > Glycan biosynthesis and metabolism
